# Cysteine and methionine metabolism - Carboxydothermus hydrogenoformans
KEGG pathway chy00270
Organism: Carboxydothermus hydrogenoformans (Prokaryotes > Bacteria > Clostridia > Carboxydothermus)
Projected from a reference pathway through KEGG orthologs, so not all of it need apply to this organism.
Class: Metabolism > Amino acid metabolism

[Cysteine biosynthesis, serine => cysteine (module M00021, complete in this genome)]
(1) L-Serine <=> O-Acetyl-L-serine. L-Serine + Acetyl-CoA <=> O-Acetyl-L-serine + CoA (R00586, EC 2.3.1.30). Catalysed by serine O-acetyltransferase: cysE (CHY_2339).
(2) O-Acetyl-L-serine + Hydrogen sulfide => L-Cysteine. O-Acetyl-L-serine + Hydrogen sulfide <=> L-Cysteine + Acetate (R00897, EC 2.5.1.47). Catalysed by cysteine synthase: cysK (CHY_0808).

[Methionine biosynthesis, aspartate => homoserine => methionine (module M00017, partly present)]
(1) L-Aspartate => 4-Phospho-L-aspartate. ATP + L-Aspartate <=> ADP + 4-Phospho-L-aspartate (R00480, EC 2.7.2.4). Catalysed by aspartate kinase: CHY_1155, CHY_1909.
(2) 4-Phospho-L-aspartate => L-Aspartate 4-semialdehyde. L-Aspartate 4-semialdehyde + Orthophosphate + NADP+ <=> 4-Phospho-L-aspartate + NADPH + H+ (R02291, EC 1.2.1.11). Catalysed by aspartate-semialdehyde dehydrogenase: asd (CHY_1154).
(3) L-Aspartate 4-semialdehyde <=> L-Homoserine. L-Homoserine + NAD+ <=> L-Aspartate 4-semialdehyde + NADH + H+ (R01773, EC 1.1.1.3). Catalysed by homoserine dehydrogenase: hom (CHY_1912). Alternatively: L-Homoserine + NADP+ <=> L-Aspartate 4-semialdehyde + NADPH + H+ (R01775, EC 1.1.1.3). Catalysed by homoserine dehydrogenase: hom.
(4) L-Homoserine <=> O-Succinyl-L-homoserine. Succinyl-CoA + L-Homoserine <=> CoA + O-Succinyl-L-homoserine (R01777, EC 2.3.1.46). Catalysed by homoserine O-acetyltransferase/O-succinyltransferase: metX (CHY_1903).
(5) O-Succinyl-L-homoserine => L-Cystathionine. Reaction R03260. No gene is listed for this step.
(6) From the product of step 3: L-Homoserine => O-Phospho-L-homoserine. ATP + L-Homoserine <=> ADP + O-Phospho-L-homoserine (R01771, EC 2.7.1.39). Catalysed by homoserine kinase: thrB (CHY_1910).
(7) O-Phospho-L-homoserine => L-Cystathionine. Reaction R13363. No gene is listed for this step.
(8) L-Cystathionine => L-Homocysteine. Reaction R01286. No gene is listed for this step.
(9) L-Homocysteine => L-Methionine. Reaction R00946 or R04405. No gene is listed for this step.

[Methionine degradation (module M00035, partly present)]
(1) L-Methionine => S-Adenosyl-L-methionine. Orthophosphate + Diphosphate + S-Adenosyl-L-methionine <=> ATP + L-Methionine + H2O (R00177, EC 2.5.1.6). Catalysed by S-adenosylmethionine synthetase: metK (CHY_0138).
(2) S-Adenosyl-L-methionine => S-Adenosyl-L-homocysteine. Reaction R04858. No gene is listed for this step.
(3) S-Adenosyl-L-homocysteine => L-Homocysteine. S-Adenosyl-L-homocysteine + H2O <=> Adenosine + L-Homocysteine (R00192, EC 3.13.2.1). Catalysed by adenosylhomocysteinase: ahcY (CHY_1440).
(4) L-Serine + L-Homocysteine => L-Cystathionine. Reaction R01290. No gene is listed for this step.

[Further reactions]
S-Adenosyl-L-methionine => S-Adenosylmethioninamine. S-Adenosyl-L-methionine + H+ <=> S-Adenosylmethioninamine + CO2 (R00178, EC 4.1.1.50). Catalysed by S-adenosylmethionine decarboxylase: speD (CHY_1811).
S-Adenosylmethioninamine => 5'-Methylthioadenosine. S-Adenosylmethioninamine + Putrescine <=> 5'-Methylthioadenosine + Spermidine (R01920, EC 2.5.1.16). Catalysed by spermidine synthase: speE1 (CHY_1240), speE2 (CHY_1621).
5'-Methylthioadenosine => S-Methyl-5-thio-D-ribose 1-phosphate. 5'-Methylthioadenosine + Orthophosphate <=> Adenine + S-Methyl-5-thio-D-ribose 1-phosphate (R01402, EC 2.4.2.28). Catalysed by purine-nucleoside/S-methyl-5'-thioadenosine phosphorylase / adenosine deaminase: CHY_2048.
S-Methyl-5-thio-D-ribose 1-phosphate <=> S-Methyl-5-thio-D-ribulose 1-phosphate (R04420, EC 5.3.1.23). Catalysed by methylthioribose-1-phosphate isomerase: CHY_1556.
Methanethiol => L-Methionine. O-Acetyl-L-homoserine + Methanethiol <=> L-Methionine + Acetate (R00651, EC 2.5.1.49). Catalysed by O-acetylhomoserine (thiol)-lyase: CHY_1904, CHY_2684.
5'-Methylthioadenosine => 5'-S-Methyl-5'-thioinosine. 5'-Methylthioadenosine + H2O <=> 5'-S-Methyl-5'-thioinosine + Ammonia (R09660, EC 3.5.4.31). Catalysed by 5-methylthioadenosine/S-adenosylhomocysteine deaminase: CHY_0698, CHY_1438.
5'-S-Methyl-5'-thioinosine => S-Methyl-5-thio-D-ribose 1-phosphate. 5'-S-Methyl-5'-thioinosine + Orthophosphate <=> Hypoxanthine + S-Methyl-5-thio-D-ribose 1-phosphate (R09668, EC 2.4.2.44). Catalysed by 5'-methylthioinosine phosphorylase: mtaP (CHY_1441).
S-Inosyl-L-homocysteine => S-Adenosyl-L-homocysteine. S-Adenosyl-L-homocysteine + H2O <=> S-Inosyl-L-homocysteine + Ammonia (R00193, EC 3.5.4.28). Catalysed by 5-methylthioadenosine/S-adenosylhomocysteine deaminase: CHY_0698, CHY_1438.
L-Homoserine => O-Acetyl-L-homoserine. Acetyl-CoA + L-Homoserine <=> CoA + O-Acetyl-L-homoserine (R01776, EC 2.3.1.31). Catalysed by homoserine O-acetyltransferase/O-succinyltransferase: metX.
O-Acetyl-L-homoserine => L-Homocysteine. O-Acetyl-L-homoserine + Hydrogen sulfide <=> L-Homocysteine + Acetate (R01287, EC 2.5.1.49). Catalysed by O-acetylhomoserine (thiol)-lyase: CHY_1904, CHY_2684.
O-Acetyl-L-homoserine => L-Homocysteine. O-Acetyl-L-homoserine + Thiosulfate + Thioredoxin + H+ <=> L-Homocysteine + Sulfite + Thioredoxin disulfide + Acetate (R02026). Catalysed by O-acetylhomoserine (thiol)-lyase: CHY_1904, CHY_2684.
2-Oxobutanoate <=> (S)-2-Aminobutanoate. (S)-2-Aminobutanoate + 2-Oxoglutarate <=> 2-Oxobutanoate + L-Glutamate (R10991, EC 2.6.1.42). Catalysed by branched-chain amino acid aminotransferase: ilvE (CHY_0515).
3-Sulfino-L-alanine => 3-Sulfinylpyruvate. 3-Sulfino-L-alanine + 2-Oxoglutarate <=> 3-Sulfinylpyruvate + L-Glutamate (R02619, EC 2.6.1.1). Catalysed by aspartate aminotransferase: aspC (CHY_1491).
L-Cysteine <=> Mercaptopyruvate. L-Cysteine + 2-Oxoglutarate <=> Mercaptopyruvate + Glutamate (R00896, EC 2.6.1.1). Catalysed by aspartate aminotransferase: aspC.
L-Cysteate <=> 3-Sulfopyruvate. L-Cysteate + 2-Oxoglutarate <=> 3-Sulfopyruvate + L-Glutamate (R02433, EC 2.6.1.1). Catalysed by aspartate aminotransferase: aspC.
L-Serine => Dehydroalanine. L-Serine <=> Dehydroalanine + H2O (R00590, EC 4.3.1.17). Catalysed by L-serine dehydratase: sdhB1 (CHY_0700), sdhA1 (CHY_0701), sdhA2 (CHY_2457), sdhB2 (CHY_2458).
3-Phosphonooxypyruvate <=> 3-Phospho-D-glycerate. 3-Phospho-D-glycerate + NAD+ <=> 3-Phosphonooxypyruvate + NADH + H+ (R01513, EC 1.1.1.95). Catalysed by D-3-phosphoglycerate dehydrogenase / 2-oxoglutarate reductase: serA (CHY_2698).
O-Phospho-L-serine => L-Cysteine. O-Phospho-L-serine + Hydrogen sulfide <=> L-Cysteine + Orthophosphate (R07274, EC 2.5.1.47). Catalysed by cysteine synthase: cysK.

[Modules complete in this genome]
Cysteine biosynthesis, serine => cysteine (M00021)
